# Tyrosine metabolism - Desulfosporosinus meridiei
KEGG pathway dmi00350
Organism: Desulfosporosinus meridiei (Prokaryotes > Bacteria > Clostridia > Desulfosporosinus)
Projected from a reference pathway through KEGG orthologs, so not all of it need apply to this organism.
Class: Metabolism > Amino acid metabolism

Reactions
L-Tyrosine <=> 3-(4-Hydroxyphenyl)pyruvate. L-Tyrosine + 2-Oxoglutarate <=> 3-(4-Hydroxyphenyl)pyruvate + L-Glutamate (R00734, EC 2.6.1.1, 2.6.1.9). Catalysed by histidinol-phosphate aminotransferase: Desmer_0764; aspartate aminotransferase: Desmer_2778.
3,4-Dihydroxyphenylethyleneglycol <=> 3,4-Dihydroxymandelaldehyde. 3,4-Dihydroxyphenylethyleneglycol + NAD+ <=> 3,4-Dihydroxymandelaldehyde + NADH + H+ (R04880, EC 1.1.1.1). Catalysed by S-(hydroxymethyl)glutathione dehydrogenase / alcohol dehydrogenase: Desmer_1335; alcohol dehydrogenase: Desmer_1187, Desmer_2450.
